Organism: Ectobacillus JY-23, genome GCF_023022965.1 (Bacilli); 5 of 5 orthologous groups of one pathway present.

- GcvP1, Glycine cleavage system protein P (pyridoxal-binding), N-terminal domain (COG0403; EC 1.4.4.2): MUG87_RS07690 (WP_247086908.1, 447 aa)
- GcvP2, Glycine cleavage system protein P (pyridoxal-binding), C-terminal domain (COG1003; EC 1.4.4.2): MUG87_RS07685 (WP_247086907.1, 485 aa)
- GcvT, Glycine cleavage system protein T (aminomethyltransferase) (COG0404; EC 2.1.2.10): MUG87_RS07695 (WP_247086909.1, 365 aa)
- GcvH, Glycine cleavage system protein H (lipoate-binding) (COG0509): MUG87_RS10495 (WP_247081809.1, 127 aa)
- Lpd, Dihydrolipoyl dehydrogenase (COG1249; EC 1.8.1.4): MUG87_RS06615 (WP_247086667.1, 470 aa), MUG87_RS07430 (WP_247086861.1, 473 aa)

Pathway or system: Glycine cleavage.
